L-threonine biosynthesis in Spathaspora passalidarum NRRL Y-27907

Class: Amino-acid biosynthesis. Proteins placed by automatic annotation (unreviewed entries).

Sub-pathway: L-threonine from L-aspartate
Step 2 of 5: aspartate-semialdehyde dehydrogenase (EC 1.2.1.11). Genes: SPAPADRAFT_60758 (G3AMA0)
  L-aspartate 4-semialdehyde + phosphate + NADP(+) = 4-phospho-L-aspartate + NADPH + H(+) [RHEA:24284]
Step 3 of 5: homoserine dehydrogenase (EC 1.1.1.3). Genes: SPAPADRAFT_58018 (G3AFA0)
  L-homoserine + NADP(+) = L-aspartate 4-semialdehyde + NADPH + H(+) [RHEA:15761]
Step 4 of 5: homoserine kinase (EC 2.7.1.39). Genes: SPAPADRAFT_61115 (G3ANS7)
  L-homoserine + ATP = O-phospho-L-homoserine + ADP + H(+) [RHEA:13985]
Step 5 of 5: threonine synthase (EC 4.2.3.1). Genes: SPAPADRAFT_61210 (G3APF0)
  O-phospho-L-homoserine + H2O = L-threonine + phosphate [RHEA:10840]
